Gut microbiome atlas model msp_0987: Pantothenate and CoA biosynthesis
Organism: unclassified Bacteroidales (metagenomic species pangenome msp_0987)
9 reactions.
The model file names no subsystems; reactions are grouped by the subsystem or pathway that their identifiers have in BiGG, VMH, KEGG or MetaCyc, so a group may be only a fragment of its pathway.

1. 2-Acetolactate pyruvate-lyase (carboxylating) (rxn00003), EC 2.2.1.6, 4.1.3.18
   2 Pyruvate + H+ => CO2 + ALCTT  (cytosol)

2. 5,10-Methylenetetrahydrofolate:3-methyl-2-oxobutanoate (rxn00912), EC 2.1.2.11
   H2O + 3-Methyl-2-oxobutanoate + 5-10-Methylenetetrahydrofolate <=> Tetrahydrofolate + 2-Dehydropantoate  (cytosol)

3. (R)-Pantoate:NADP+ 2-oxidoreductase (rxn01790), EC 1.1.1.169
   NADPH + H+ + 2-Dehydropantoate => NADP + Pantoate  (cytosol)

4. ATP:pantothenate 4'-phosphotransferase (rxn02128), EC 2.7.1.33, 2.7.1.34
   ATP + Pantetheine => ADP + Phosphopantetheine  (cytosol)

5. ATP:pantetheine-4'-phosphate adenylyltransferase (rxn02175), EC 2.7.7.3
   ATP + Phosphopantetheine <=> PPi + Dephospho-CoA  (cytosol)

6. ATP:dephospho-CoA 3'-phosphotransferase (rxn00100), EC 2.7.1.24
   ATP + Dephospho-CoA => ADP + CoA  (cytosol)

7. ATP:pantothenate 4'-phosphotransferase (rxn03047), EC 2.7.1.33
   ATP + N-Pantothenoylcysteine <=> ADP + (R)-4'-Phosphopantothenoyl-L-cysteine  (cytosol)

8. N-[(R)-4'-Phosphopantothenoyl]-L-cysteine carboxy-lyase (rxn02341), EC 4.1.1.36
   H+ + (R)-4'-Phosphopantothenoyl-L-cysteine => CO2 + Phosphopantetheine  (cytosol)

9. ATP:pantothenate 4'-phosphotransferase (rxn12510), EC 2.7.1.33
   ATP + PAN => ADP + 4-phosphopantothenate  (cytosol)